Organism: Suttonella indologenes. Proteins placed by automatic annotation (unreviewed entries).

Member: enoyl-[acyl-carrier-protein] reductase (NADH) (EC 1.3.1.9). Genes: fabI (NCTC10717_02367, A0A380N3W8)
  a 2,3-saturated acyl-[ACP] + NAD(+) = a (2E)-enoyl-[ACP] + NADH + H(+) [RHEA:10240]
Member: beta-ketoacyl-[acyl-carrier-protein] synthase III (EC 2.3.1.180). Genes: fabH (NCTC10717_00467, A0A380MMV2)
  malonyl-[ACP] + acetyl-CoA + H(+) = 3-oxobutanoyl-[ACP] + CO2 + CoA [RHEA:12080]
Member: 3-hydroxyacyl-[acyl-carrier-protein] dehydratase (EC 4.2.1.59); trans-2-decenoyl-[acyl-carrier-protein] isomerase (EC 5.3.3.14). Genes: fabA (NCTC10717_01022, A0A380MWC0)
  a (3R)-hydroxyacyl-[ACP] = a (2E)-enoyl-[ACP] + H2O [RHEA:13097]
  (3R)-hydroxydecanoyl-[ACP] = (2E)-decenoyl-[ACP] + H2O [RHEA:41860]
  (2E)-decenoyl-[ACP] = (3Z)-decenoyl-[ACP] [RHEA:23568]
Member: 3-oxoacyl-[acyl-carrier-protein] reductase (EC 1.1.1.100). Genes: fabG_1 (NCTC10717_00469, A0A380MIV8)
  a (3R)-hydroxyacyl-[ACP] + NADP(+) = a 3-oxoacyl-[ACP] + NADPH + H(+) [RHEA:17397]
Member: beta-ketoacyl-[acyl-carrier-protein] synthase I (EC 2.3.1.41). Genes: fabB (NCTC10717_01021, A0A380MW06)
  a fatty acyl-[ACP] + malonyl-[ACP] + H(+) = a 3-oxoacyl-[ACP] + holo-[ACP] + CO2 [RHEA:22836]
  (3Z)-decenoyl-[ACP] + malonyl-[ACP] + H(+) = 3-oxo-(5Z)-dodecenoyl-[ACP] + holo-[ACP] + CO2 [RHEA:54940]
Member: beta-ketoacyl-[acyl-carrier-protein] synthase I (EC 2.3.1.41); beta-ketoacyl-[acyl-carrier-protein] synthase II (EC 2.3.1.179). Genes: fabF (NCTC10717_00471, A0A380MLI8)
  a fatty acyl-[ACP] + malonyl-[ACP] + H(+) = a 3-oxoacyl-[ACP] + holo-[ACP] + CO2 [RHEA:22836]
  (9Z)-hexadecenoyl-[ACP] + malonyl-[ACP] + H(+) = 3-oxo-(11Z)-octadecenoyl-[ACP] + holo-[ACP] + CO2 [RHEA:55040]
Other members. Genes: acpP (NCTC10717_00470, A0A380MIZ7), accB (NCTC10717_00588, A0A380MJC0)

Pathway: fatty acid biosynthesis (lipid metabolism) in Suttonella indologenes.
